L-arginine biosynthesis in Lacticaseibacillus rhamnosus GG

Class: Amino-acid biosynthesis. Proteins placed by automatic annotation (unreviewed entries).

Sub-pathway: carbamoyl phosphate from bicarbonate
Step 1 of 1: carbamoyl-phosphate synthase (glutamine-hydrolyzing) (EC 6.3.5.5). Genes: carA (LRHM_1400, A0A7S7FP19)
  hydrogencarbonate + L-glutamine + 2 ATP + H2O = carbamoyl phosphate + L-glutamate + 2 ADP + phosphate + 2 H(+) [RHEA:18633]
  L-glutamine + H2O = L-glutamate + NH4(+) [RHEA:15889]
Step 1 of 1: carbamoyl-phosphate synthase (glutamine-hydrolyzing) (EC 6.3.5.5); carbamoyl-phosphate synthase (ammonia) (EC 6.3.4.16). Genes: carB (LRHM_1399, A0A7S7FQ25)
  hydrogencarbonate + L-glutamine + 2 ATP + H2O = carbamoyl phosphate + L-glutamate + 2 ADP + phosphate + 2 H(+) [RHEA:18633]
  hydrogencarbonate + NH4(+) + 2 ATP = carbamoyl phosphate + 2 ADP + phosphate + 2 H(+) [RHEA:18029]

Sub-pathway: L-arginine from L-ornithine and carbamoyl phosphate
Step 2 of 3: argininosuccinate synthase (EC 6.3.4.5). Genes: argG (LRHM_2710, A0A7S7FS82)
  L-citrulline + L-aspartate + ATP = 2-(N(omega)-L-arginino)succinate + AMP + diphosphate + H(+) [RHEA:10932]
Step 3 of 3: argininosuccinate lyase (EC 4.3.2.1). Genes: argH (LRHM_2711, A0A7S7FRC8)
  2-(N(omega)-L-arginino)succinate = fumarate + L-arginine [RHEA:24020]

Not placed at a step:
Other members. Genes: argR (LRHM_1721, A0A7S7FPT9), argR (LRHM_1614, A0A7S7JHK6)
